Pyruvate fermentation in Anaerosporomusa subterranea

Class: Fermentation. Proteins placed by automatic annotation (unreviewed entries).

Sub-pathway: formate from pyruvate
Step 1 of 1: formate C-acetyltransferase (EC 2.3.1.54). Genes: AXX12_11105 (A0A154BQG9)
  formate + acetyl-CoA = pyruvate + CoA [RHEA:11844]
